Glycerophospholipid metabolism - Thermodesulfomicrobium sp. WS
KEGG pathway thew00564
Organism: Thermodesulfomicrobium sp. WS (Prokaryotes > Bacteria > Thermodesulfobacteriota > Thermodesulfomicrobium)
Derived from the reference map by orthology, which does not show that the pathway is active here.
Class: Metabolism > Lipid metabolism

Phosphatidylethanolamine (PE) biosynthesis, PA => PS => PE (module M00093, complete in this genome)
1. Phosphatidate => CDP-diacylglycerol. CTP + Phosphatidate <=> Diphosphate + CDP-diacylglycerol (R01799, EC 2.7.7.41). Catalysed by phosphatidate cytidylyltransferase: cdsA (TDMWS_03970).
2. CDP-diacylglycerol => Phosphatidylserine. CDP-diacylglycerol + L-Serine <=> CMP + Phosphatidylserine (R01800, EC 2.7.8.8). Catalysed by CDP-diacylglycerol---serine O-phosphatidyltransferase: pssA (TDMWS_12330).
3. Phosphatidylserine => Phosphatidylethanolamine. Phosphatidylserine <=> Phosphatidylethanolamine + CO2 (R02055, EC 4.1.1.65). Catalysed by phosphatidylserine decarboxylase: psd_1 (TDMWS_12320).

Further reactions
sn-Glycerol 3-phosphate <=> Glycerone phosphate. sn-Glycerol 3-phosphate + NAD+ <=> Glycerone phosphate + NADH + H+ (R00842, EC 1.1.1.94). Catalysed by glycerol-3-phosphate dehydrogenase (NAD(P)+): gpsA (TDMWS_06430).
1-Acyl-sn-glycerol 3-phosphate => Phosphatidate. Phosphatidate + CoA <=> 1-Acyl-sn-glycerol 3-phosphate + Acyl-CoA (R02241, EC 2.3.1.51). Catalysed by 1-acyl-sn-glycerol-3-phosphate acyltransferase: TDMWS_19940.
sn-Glycerol 3-phosphate <=> Glycerone phosphate. sn-Glycerol 3-phosphate + NADP+ <=> Glycerone phosphate + NADPH + H+ (R00844, EC 1.1.1.94). Catalysed by glycerol-3-phosphate dehydrogenase (NAD(P)+): gpsA.
sn-Glycerol 3-phosphate => 1-Acyl-sn-glycerol 3-phosphate. Acyl phosphate + sn-Glycerol 3-phosphate <=> 1-Acyl-sn-glycerol 3-phosphate + Orthophosphate (R12241, EC 2.3.1.275). Catalysed by acyl phosphate:glycerol-3-phosphate acyltransferase: TDMWS_04990.
CDP-diacylglycerol => Phosphatidylglycerophosphate. CDP-diacylglycerol + sn-Glycerol 3-phosphate <=> CMP + Phosphatidylglycerophosphate (R01801, EC 2.7.8.5). Catalysed by CDP-diacylglycerol---glycerol-3-phosphate 3-phosphatidyltransferase: pgsA (TDMWS_11090).
Phosphatidylglycerophosphate => Phosphatidylglycerol. Phosphatidylglycerophosphate + H2O <=> Phosphatidylglycerol + Orthophosphate (R02029, EC 3.1.3.27). Catalysed by phosphatidylglycerophosphatase A: TDMWS_09060.
Phosphatidylglycerol => Cardiolipin. 2 Phosphatidylglycerol <=> Cardiolipin + Glycerol (R07390, EC 2.7.8.-). Catalysed by cardiolipin synthase A/B: cls (TDMWS_04700).

Modules complete in this genome
Phosphatidylethanolamine (PE) biosynthesis, PA => PS => PE (M00093)
